Phosphonate and phosphinate metabolism - Zymobacter palmae
KEGG pathway zpl00440
Organism: Zymobacter palmae (Prokaryotes > Bacteria > other Gammaproteobacteria > Zymobacter)
Projected from a reference pathway through KEGG orthologs, so not all of it need apply to this organism.
Class: Metabolism > Metabolism of other amino acids

Natural products containing carbon-phosphorous bonds, so-called C-P compounds, are derivatives of phosphonate and phosphinate with substitution of alkyl group for hydrogen of phosphorus-hydrogen bonds. C-P compounds have been found in many organisms, but only protists and bacteria, mostly Actinobacteria, have biosynthetic capacity. A common reaction in the biosynthetic pathway is C-P bond forming reaction from phosphoenolpyruvate (PEP) to phosphonopyruvate (PnPy) catalyzed by PEP phosphomutase. 2-Aminoethylphosphonate (AEP) is the most abundant C-P compound in the natural world. AEP derivatives include phosphonoprotein, phosphonoglycan, and phosphonolipid. Other known C-P compounds are bioactive substances used in medicine (antibiotics) and agriculture (herbicide) such as fosfomycin, FR-33289, rhizocticin, and bialaphos.

Reactions
- Phosphoenolpyruvate <=> 3-Phosphonopyruvate (R00661, EC 5.4.2.9). Catalysed by phosphoenolpyruvate phosphomutase: ZBT109_1640.
- 3-Phosphonopyruvate => Phosphonoacetaldehyde. 3-Phosphonopyruvate <=> Phosphonoacetaldehyde + CO2 (R04053, EC 4.1.1.82). Catalysed by phosphonopyruvate decarboxylase: ZBT109_1639.
- Methylphosphonate => alpha-D-Ribose 1-methylphosphonate 5-triphosphate. ATP + Methylphosphonate <=> alpha-D-Ribose 1-methylphosphonate 5-triphosphate + Adenine (R10185, EC 2.7.8.37). Catalysed by alpha-D-ribose 1-methylphosphonate 5-triphosphate synthase subunit PhnL: ZBT109_1632; alpha-D-ribose 1-methylphosphonate 5-triphosphate synthase subunit PhnI: ZBT109_1635; alpha-D-ribose 1-methylphosphonate 5-triphosphate synthase subunit PhnH: ZBT109_1636; alpha-D-ribose 1-methylphosphonate 5-triphosphate synthase subunit PhnG: ZBT109_1637.
- alpha-D-Ribose 1-methylphosphonate 5-triphosphate => alpha-D-Ribose 1-methylphosphonate 5-phosphate. alpha-D-Ribose 1-methylphosphonate 5-triphosphate + H2O <=> alpha-D-Ribose 1-methylphosphonate 5-phosphate + Diphosphate (R10186, EC 3.6.1.63). Catalysed by alpha-D-ribose 1-methylphosphonate 5-triphosphate diphosphatase: ZBT109_1631.
- alpha-D-Ribose 1-methylphosphonate 5-phosphate => Methane + alpha-D-Ribose 1,2-cyclic phosphate 5-phosphate. alpha-D-Ribose 1-methylphosphonate 5-phosphate + S-Adenosyl-L-methionine + Reduced acceptor <=> alpha-D-Ribose 1,2-cyclic phosphate 5-phosphate + Methane + L-Methionine + 5'-Deoxyadenosine + Acceptor (R10204, EC 4.7.1.1). Catalysed by alpha-D-ribose 1-methylphosphonate 5-phosphate C-P lyase: ZBT109_1634.
- alpha-D-Ribose 1,2-cyclic phosphate 5-phosphate => D-Ribose 1,5-bisphosphate. alpha-D-Ribose 1,2-cyclic phosphate 5-phosphate + H2O <=> D-Ribose 1,5-bisphosphate (R10205, EC 3.1.4.55). Catalysed by phosphoribosyl 1,2-cyclic phosphate phosphodiesterase: ZBT109_1629.
